L-lysine degradation via saccharopine pathway in Legionella santicrucis

Class: Amino-acid degradation. Proteins placed by automatic annotation (unreviewed entries).

Sub-pathway: glutaryl-CoA from L-lysine
Step 6 of 6: dihydrolipoyllysine-residue succinyltransferase (EC 2.3.1.61). Genes: sucB (Lsan_0532, A0A0W0ZBS8)
  N(6)-[(R)-dihydrolipoyl]-L-lysyl-[protein] + succinyl-CoA = N(6)-[(R)-S(8)-succinyldihydrolipoyl]-L-lysyl-[protein] + CoA [RHEA:15213]
